Dimethylallyl diphosphate biosynthesis in Paenibacillus glucanolyticus

Class: Isoprenoid biosynthesis. Proteins placed by automatic annotation (unreviewed entries).

Sub-pathway: dimethylallyl diphosphate from (2E)-4-hydroxy-3-methylbutenyl diphosphate
Step 1 of 1: 4-hydroxy-3-methylbut-2-enyl diphosphate reductase (EC 1.17.7.4). Genes: ispH (AWU65_30815, A0A163G3M1)
  isopentenyl diphosphate + 2 oxidized [2Fe-2S]-[ferredoxin] + H2O = (2E)-4-hydroxy-3-methylbut-2-enyl diphosphate + 2 reduced [2Fe-2S]-[ferredoxin] + 2 H(+) [RHEA:24488]
  dimethylallyl diphosphate + 2 oxidized [2Fe-2S]-[ferredoxin] + H2O = (2E)-4-hydroxy-3-methylbut-2-enyl diphosphate + 2 reduced [2Fe-2S]-[ferredoxin] + 2 H(+) [RHEA:24825]
